Pathway: Polyketide sugar unit biosynthesis - Methanocaldococcus sp. FS406-22
KEGG pathway mfs00523
Organism: Methanocaldococcus sp. FS406-22 (Prokaryotes > Archaea > Methanobacteriota > Methanocaldococcus)
The steps and any description are KEGG's general ones. This genome's genes are matched to them by orthology.
Only part of this genome's gene assignments is listed here.
Class: Metabolism > Metabolism of terpenoids and polyketides

[Reactions]
- D-Glucose 1-phosphate => dTDP-glucose. dTTP + D-Glucose 1-phosphate <=> Diphosphate + dTDP-glucose (R02328, EC 2.7.7.24). Catalysed by UDP-N-acetylglucosamine diphosphorylase / glucose-1-phosphate thymidylyltransferase / UDP-N-acetylgalactosamine diphosphorylase / glucosamine-1-phosphate N-acetyltransferase / galactosamine-1-phosphate N-acetyltransferase: MFS40622_1224.
